Protein ubiquitination in Botrytis cinerea B05.10

Class: Protein modification. Proteins placed by automatic annotation (unreviewed entries).

Other members. Genes: BCIN_01g10040 (A0A384J6S8), Bcskp1 (BCIN_03g01890, A0A384JBI0), Bchrt1 (BCIN_03g07500, A0A384JDC5), BCIN_03g08380 (A0A384JDC7), Bcrsp5 (BCIN_04g00450, A0A384JEB7), Bcufd2 (BCIN_04g02090, A0A384JEG4), BCIN_04g05050 (A0A384JFF1), BCIN_05g04680 (A0A384JHQ7), Bcprp19 (BCIN_08g00660, A0A384JPA1), Bctul1 (BCIN_08g02360, A0A384JQB5), Bchrd1 (BCIN_10g00510, A0A384JTW2), Bcbre1 (BCIN_10g02630, A0A384JUN0), BCIN_11g00850 (A0A384JVZ2), BCIN_11g00890 (A0A384JWW1), Bcuba1 (BCIN_12g01350, A0A384JYD7), Bcrad18 (BCIN_12g01670, A0A384JYX9), BCIN_13g00780 (A0A384K077), BCIN_15g03770 (A0A384K4U8), Bcrkr1 (BCIN_15g04060, A0A384K5G1)
